A KEGG organism pathway
Organism: Leishmania major (Eukaryotes > Protists > Euglenozoa > Kinetoplasts)
Derived from the reference map by orthology, which does not show that the pathway is active here.

Reactions
- L-Glutamate => L-Glutamyl 5-phosphate. ATP + L-Glutamate <=> ADP + L-Glutamyl 5-phosphate (R00239, EC 2.7.2.11). Catalysed by glutamate 5-kinase: LMJF_26_2710.
- L-Glutamyl 5-phosphate => L-Glutamate 5-semialdehyde. L-Glutamate 5-semialdehyde + Orthophosphate + NADP+ <=> L-Glutamyl 5-phosphate + NADPH + H+ (R03313, EC 1.2.1.41). Catalysed by glutamate-5-semialdehyde dehydrogenase: LMJF_32_3140.

Name of this pathway: Carbapenem biosynthesis - Leishmania major
KEGG pathway lma00332
Class: Metabolism > Biosynthesis of other secondary metabolites
